A KEGG organism pathway
Organism: Solanum stenotomum (Eukaryotes > Plants > Eudicots > Nightshade family)
Projected from a reference pathway through KEGG orthologs, so not all of it need apply to this organism.

Reactions:
  GM1 => GM2. GM1 + H2O <=> GM2 + D-Galactose (R06010, EC 3.2.1.23). Catalysed by beta-galactosidase: 125875187.
  GM2 => GM3. GM2 + H2O <=> GM3 + N-Acetyl-D-galactosamine (R06004, EC 3.2.1.52). Catalysed by hexosaminidase: 125844893, 125847591, 125867203.

Compounds on the reference map, across all species:
Lactosylceramide; GM3; GM2; GM1; GD1a; GT1a; GD3; GD2; GD1b; GT1b; GQ1b; GT3; GT2; GT1c; GQ1c; GP1c; GA2; Asialo-GM1; GM1b; GD1c; GD1a; GT1aalpha; GQ1balpha; GM2alpha; GM1alpha; GD1beta; Fucosyl-GM1; N-Acetylgalactosaminyl GM1b; N-Acetylgalactosaminyl GD1a; 9-O-Acetylated GD3; 9-O-Acetylated GT3

The pathway described above: Glycosphingolipid biosynthesis - ganglio series - Solanum stenotomum
KEGG pathway sstn00604
Class: Metabolism > Glycan biosynthesis and metabolism

Related pathways:
  Sphingolipid metabolism
